EMBL GEMs Azonexus hydrophilus DSM 23864: Anaplerotic Reactions
Organism: Azonexus hydrophilus DSM 23864
6 reactions and 7 genes.
The model file names no subsystems; reactions are grouped by the subsystem or pathway that their identifiers have in BiGG, VMH, KEGG or MetaCyc, so a group may be only a fragment of its pathway.

reaction | equation | compartment | EC | gene rule | PMID
ICL: Isocitrate lyase | Isocitrate => Glyoxylate + Succinate | cytosol | 4.1.3.1 | WP_028994641.1 | -
ME2: Malic enzyme (NADP) | L-Malate + NADP+ => CO2 + NADPH + Pyruvate | cytosol | 1.1.1.40 | WP_028993678.1 or WP_028995107.1 | -
PPA: Inorganic diphosphatase | H2O + Diphosphate => H+ + 2 Phosphate | cytosol | 3.6.1.1 | WP_028995300.1 or WP_028995797.1 | -
PPA2: Inorganic triphosphatase | H2O + Inorganic triphosphate => H+ + Phosphate + Diphosphate | cytosol | 3.6.1.25 | WP_028995797.1 | -
PPC: Phosphoenolpyruvate carboxylase | CO2 + H2O + Phosphoenolpyruvate => H+ + Oxaloacetate + Phosphate | cytosol | 4.1.1.31 | WP_028995707.1 | -
PPCK: Phosphoenolpyruvate carboxykinase | ATP + Oxaloacetate => ADP + CO2 + Phosphoenolpyruvate | cytosol | 4.1.1.49 | WP_028995108.1 | -